Sterol biosynthesis in Hordeum vulgare subsp. vulgare

Class: Steroid biosynthesis. Proteins placed by automatic annotation (unreviewed entries).

Member: 24-methylenesterol C-methyltransferase (EC 2.1.1.143). Genes: F2CPY4, F2EK43, LOC123449744 (A0A287PU65), LOC123411259 (A0A8I6WCZ9)
  24-methylidenelophenol + S-adenosyl-L-methionine = (Z)-24-ethylidenelophenol + S-adenosyl-L-homocysteine + H(+) [RHEA:21044]
Other members. Genes: F2D779, LOC123449848 (A0A8I6XQF2), HORVU.MOREX.r3.5HG0522690 (A0A8I6YMQ2)
